Galactose metabolism in Aeromonas bestiarum
Subsystem of Aeromonas_bestiarum_S25_bc25_testmultiplegenomes (TheMEMOLab/SalmonMicrobialGenomeAtlas_SMGA), a genome-scale metabolic model of Aeromonas bestiarum. It holds 7 reactions and 9 genes.

1. b-galactosidase, EC 3.2.1.108, 3.2.1.23
   H2O + Lactose → D-Galactose + D-glucose  (cytosol)
   Genes: Aeromonas_bestiarum_S25_bc25__testmultiplegenomes.RAST.CDS.357

2. Galactokinase
   ATP + D-Galactose → ADP + D-galactopyranose 1-phosphate + H+  (cytosol)
   Genes: Aeromonas_bestiarum_S25_bc25__testmultiplegenomes.RAST.CDS.352

3. Galactose-1-Phosphate Uridylyltransferase, EC 2.7.7.10, 2.7.7.64
   D-galactopyranose 1-phosphate + H+ + UTP ⇌ Diphosphate + UDP-D-galactose(2-)  (cytosol)
   Genes: Aeromonas_bestiarum_S25_bc25__testmultiplegenomes.RAST.CDS.353

4. UDPglucose 4-Epimerase, EC 5.1.3.2
   UDPglucose ⇌ UDP-D-galactose(2-)  (cytosol)
   Genes: Aeromonas_bestiarum_S25_bc25__testmultiplegenomes.RAST.CDS.3251 or Aeromonas_bestiarum_S25_bc25__testmultiplegenomes.RAST.CDS.3724 or Aeromonas_bestiarum_S25_bc25__testmultiplegenomes.RAST.CDS.354

5. UDPglucose-Hexose-1-Phosphate Uridylyltransferase, EC 2.7.7.12
   D-galactopyranose 1-phosphate + UDPglucose ⇌ D-Glucose 1-phosphate + UDP-D-galactose(2-)  (cytosol)
   Genes: Aeromonas_bestiarum_S25_bc25__testmultiplegenomes.RAST.CDS.353

6. UTP-Glucose-1-Phosphate Uridylyltransferase
   D-Glucose 1-phosphate + H+ + UTP ⇌ Diphosphate + UDPglucose  (cytosol)
   Genes: Aeromonas_bestiarum_S25_bc25__testmultiplegenomes.RAST.CDS.4027

7. Tagatose-bisphosphate aldolase, EC 4.1.2.40
   D-Tagatose 1,6-biphosphate ⇌ Dihydroxyacetone phosphate + Glyceraldehyde 3-phosphate  (cytosol)
   Genes: Aeromonas_bestiarum_S25_bc25__testmultiplegenomes.RAST.CDS.966 or Aeromonas_bestiarum_S25_bc25__testmultiplegenomes.RAST.CDS.973

Genes: Aeromonas_bestiarum_S25_bc25__testmultiplegenomes.RAST.CDS.352, Aeromonas_bestiarum_S25_bc25__testmultiplegenomes.RAST.CDS.353, Aeromonas_bestiarum_S25_bc25__testmultiplegenomes.RAST.CDS.4027, Aeromonas_bestiarum_S25_bc25__testmultiplegenomes.RAST.CDS.357, Aeromonas_bestiarum_S25_bc25__testmultiplegenomes.RAST.CDS.966, Aeromonas_bestiarum_S25_bc25__testmultiplegenomes.RAST.CDS.973, Aeromonas_bestiarum_S25_bc25__testmultiplegenomes.RAST.CDS.3251, Aeromonas_bestiarum_S25_bc25__testmultiplegenomes.RAST.CDS.3724, Aeromonas_bestiarum_S25_bc25__testmultiplegenomes.RAST.CDS.354